L-arginine biosynthesis in Saccharothrix espanaensis DSM 44229

Class: Amino-acid biosynthesis. Proteins placed by automatic annotation (unreviewed entries).

Sub-pathway: N(2)-acetyl-L-ornithine from L-glutamate
Step 1 of 4: amino-acid N-acetyltransferase (EC 2.3.1.1); glutamate N-acetyltransferase (EC 2.3.1.35). Genes: argJ (BN6_66000, K0K8G4)
  L-glutamate + acetyl-CoA = N-acetyl-L-glutamate + CoA + H(+) [RHEA:24292]
  N(2)-acetyl-L-ornithine + L-glutamate = N-acetyl-L-glutamate + L-ornithine [RHEA:15349]
Step 2 of 4: acetylglutamate kinase (EC 2.7.2.8). Genes: argB (BN6_65990, K0K698)
  N-acetyl-L-glutamate + ATP = N-acetyl-L-glutamyl 5-phosphate + ADP [RHEA:14629]
Step 3 of 4: N-acetyl-gamma-glutamyl-phosphate reductase (EC 1.2.1.38). Genes: argC (BN6_56700, K0K7S6), argC (BN6_66010, K0KB32)
  N-acetyl-L-glutamate 5-semialdehyde + phosphate + NADP(+) = N-acetyl-L-glutamyl 5-phosphate + NADPH + H(+) [RHEA:21588]
Step 4 of 4: acetylornithine transaminase (EC 2.6.1.11). Genes: argD (BN6_65980, K0K0Q5)
  N(2)-acetyl-L-ornithine + 2-oxoglutarate = N-acetyl-L-glutamate 5-semialdehyde + L-glutamate [RHEA:18049]

Sub-pathway: carbamoyl phosphate from bicarbonate
Step 1 of 1: carbamoyl-phosphate synthase (glutamine-hydrolyzing) (EC 6.3.5.5). Genes: carA (BN6_63160, K0K000)
  hydrogencarbonate + L-glutamine + 2 ATP + H2O = carbamoyl phosphate + L-glutamate + 2 ADP + phosphate + 2 H(+) [RHEA:18633]
  L-glutamine + H2O = L-glutamate + NH4(+) [RHEA:15889]
Step 1 of 1: carbamoyl-phosphate synthase (glutamine-hydrolyzing) (EC 6.3.5.5); carbamoyl-phosphate synthase (ammonia) (EC 6.3.4.16). Genes: carB (BN6_63150, K0K9T3)
  hydrogencarbonate + L-glutamine + 2 ATP + H2O = carbamoyl phosphate + L-glutamate + 2 ADP + phosphate + 2 H(+) [RHEA:18633]
  hydrogencarbonate + NH4(+) + 2 ATP = carbamoyl phosphate + 2 ADP + phosphate + 2 H(+) [RHEA:18029]

Sub-pathway: L-arginine from L-ornithine and carbamoyl phosphate
Step 2 of 3: argininosuccinate synthase (EC 6.3.4.5). Genes: argG (BN6_29720, K0JW69)
  L-citrulline + L-aspartate + ATP = 2-(N(omega)-L-arginino)succinate + AMP + diphosphate + H(+) [RHEA:10932]
Step 3 of 3: argininosuccinate lyase (EC 4.3.2.1). Genes: argH (BN6_65940, K0K694)
  2-(N(omega)-L-arginino)succinate = fumarate + L-arginine [RHEA:24020]

Not placed at a step:
Other members. Genes: BN6_65950 (K0K8G0), argR (BN6_65960, K0KB28)
